Lipoprotein biosynthesis (signal peptide cleavage) in Campylobacter lari RM2100

Class: Protein modification. Proteins placed by automatic annotation (unreviewed entries).

Other members. Genes: lspA (Cla_1565, B9KE76)
